Organism: Bacillus solimangrovi. Proteins placed by automatic annotation (unreviewed entries).

Member: coproporphyrinogen III oxidase (coproporphyrin-forming) (EC 1.3.3.15). Genes: BFG57_15970 (A0A1E5LE88), BFG57_10385 (A0A1E5LIY8)
  coproporphyrinogen III + 3 O2 = coproporphyrin III + 3 H2O2 [RHEA:43436]
Member: coproporphyrin ferrochelatase (EC 4.99.1.9). Genes: cpfC (BFG57_15965, A0A1E5LEB8)
  Fe-coproporphyrin III + 2 H(+) = coproporphyrin III + Fe(2+) [RHEA:49572]

Pathway: protoheme biosynthesis (porphyrin-containing compound metabolism) in Bacillus solimangrovi.
